Organism: Gossypium hirsutum
Source: MapMan bin assignment (PLAZA 5.0) (part 1 of 3)

Quality control (332):
Gohir.A01G019700, Gohir.A01G073600, Gohir.A01G084300, Gohir.A01G093900, Gohir.A01G110500, Gohir.A01G215700, Gohir.A01G223300, Gohir.A01G227100, Gohir.A02G007800, Gohir.A02G011200, Gohir.A02G032800, Gohir.A02G085900, Gohir.A02G106200, Gohir.A02G109400, Gohir.A02G142300, Gohir.A03G020600, Gohir.A03G037000, Gohir.A03G041100, Gohir.A03G092100, Gohir.A03G107100, Gohir.A04G011900, Gohir.A04G083600, Gohir.A04G090400, Gohir.A04G093600, Gohir.A04G121300,
Gohir.A04G124400, Gohir.A05G010500, Gohir.A05G039900, Gohir.A05G040000, Gohir.A05G058400, Gohir.A05G091600, Gohir.A05G091700, Gohir.A05G096200, Gohir.A05G096700, Gohir.A05G105800, Gohir.A05G107600, Gohir.A05G126100, Gohir.A05G128400, Gohir.A05G135300, Gohir.A05G137800, Gohir.A05G148500, Gohir.A05G158900, Gohir.A05G169200, Gohir.A05G231200, Gohir.A05G247300, Gohir.A05G286400, Gohir.A06G002800, Gohir.A06G002900, Gohir.A06G032676, Gohir.A06G047700,
Gohir.A06G078700, Gohir.A06G085100, Gohir.A06G113200, Gohir.A06G170000, Gohir.A06G171800, Gohir.A06G172300, Gohir.A06G172500, Gohir.A06G173300, Gohir.A06G177000, Gohir.A06G180700, Gohir.A06G197000, Gohir.A07G016300, Gohir.A07G020900, Gohir.A07G031500, Gohir.A07G045900, Gohir.A07G069100, Gohir.A07G094700, Gohir.A07G097800, Gohir.A07G101800, Gohir.A07G101900, Gohir.A07G102000, Gohir.A07G113600, Gohir.A07G190600, Gohir.A08G001800, Gohir.A08G008800,
Gohir.A08G019800, Gohir.A08G025400, Gohir.A08G025500, Gohir.A08G042500, Gohir.A08G053500, Gohir.A08G085400, Gohir.A08G101800, Gohir.A08G104100, Gohir.A08G105500, Gohir.A08G115100, Gohir.A08G118800, Gohir.A08G140700, Gohir.A08G159700, Gohir.A08G170900, Gohir.A08G201900, Gohir.A08G228000, Gohir.A09G082900, Gohir.A09G100600, Gohir.A09G108200, Gohir.A09G150600, Gohir.A09G157200, Gohir.A09G166500, Gohir.A09G170400, Gohir.A09G201800, Gohir.A09G201900,
Gohir.A09G207600, Gohir.A09G213614, Gohir.A09G215200, Gohir.A09G222200, Gohir.A09G248200, Gohir.A10G013300, Gohir.A10G015300, Gohir.A10G052500, Gohir.A10G080000, Gohir.A10G085400, Gohir.A10G145100, Gohir.A10G191500, Gohir.A10G192200, Gohir.A10G192400, Gohir.A10G216600, Gohir.A10G227200, Gohir.A11G009500, Gohir.A11G039000, Gohir.A11G059600, Gohir.A11G076900, Gohir.A11G110500, Gohir.A11G110600, Gohir.A11G135200, Gohir.A11G135500, Gohir.A11G208901,
Gohir.A11G224204, Gohir.A11G225202, Gohir.A11G256600, Gohir.A11G272800, Gohir.A11G278100, Gohir.A11G326300, Gohir.A12G015400, Gohir.A12G017300, Gohir.A12G017400, Gohir.A12G027900, Gohir.A12G042600, Gohir.A12G046600, Gohir.A12G109800, Gohir.A12G131100, Gohir.A12G135400, Gohir.A12G182366, Gohir.A12G194600, Gohir.A12G198400, Gohir.A12G246100, Gohir.A12G253000, Gohir.A12G254100, Gohir.A12G260500, Gohir.A13G003900, Gohir.A13G009100, Gohir.A13G032700,
Gohir.A13G088890, Gohir.A13G088900, Gohir.A13G092900, Gohir.A13G097400, Gohir.A13G111900, Gohir.A13G120400, Gohir.A13G122233, Gohir.A13G130500, Gohir.A13G141800, Gohir.A13G160200, Gohir.A13G175401, Gohir.A13G175700, Gohir.A13G232000, Gohir.A13G234100, Gohir.D01G060200, Gohir.D01G070700, Gohir.D01G078400, Gohir.D01G097100, Gohir.D01G204500, Gohir.D01G212600, Gohir.D01G216900, Gohir.D02G007600, Gohir.D02G012000, Gohir.D02G039500, Gohir.D02G062200,
Gohir.D02G120900, Gohir.D02G132200, Gohir.D03G038000, Gohir.D03G062200, Gohir.D03G071800, Gohir.D03G127000, Gohir.D03G131300, Gohir.D03G148100, Gohir.D03G161100, Gohir.D04G122300, Gohir.D04G130500, Gohir.D04G132900, Gohir.D04G163800, Gohir.D04G166500, Gohir.D05G011300, Gohir.D05G041400, Gohir.D05G041500, Gohir.D05G060500, Gohir.D05G092600, Gohir.D05G096400, Gohir.D05G096450, Gohir.D05G096900, Gohir.D05G105900, Gohir.D05G107800, Gohir.D05G127000,
Gohir.D05G132900, Gohir.D05G137300, Gohir.D05G139900, Gohir.D05G151000, Gohir.D05G161600, Gohir.D05G172400, Gohir.D05G233700, Gohir.D05G248800, Gohir.D05G287500, Gohir.D05G374700, Gohir.D06G005800, Gohir.D06G005900, Gohir.D06G033400, Gohir.D06G047700, Gohir.D06G078000, Gohir.D06G084500, Gohir.D06G120600, Gohir.D06G149200, Gohir.D06G173000, Gohir.D06G177800, Gohir.D06G180600, Gohir.D06G181100, Gohir.D06G181300, Gohir.D06G183300, Gohir.D06G187500,
Gohir.D06G204500, Gohir.D07G016100, Gohir.D07G020600, Gohir.D07G035300, Gohir.D07G050300, Gohir.D07G073500, Gohir.D07G099000, Gohir.D07G102100, Gohir.D07G106100, Gohir.D07G106200, Gohir.D07G117300, Gohir.D07G176200, Gohir.D07G196900, Gohir.D08G012500, Gohir.D08G018800, Gohir.D08G030300, Gohir.D08G035900, Gohir.D08G036000, Gohir.D08G052300, Gohir.D08G063000, Gohir.D08G109200, Gohir.D08G113100, Gohir.D08G115600, Gohir.D08G117000, Gohir.D08G135400,
Gohir.D08G139500, Gohir.D08G161700, Gohir.D08G189200, Gohir.D08G218900, Gohir.D08G248300, Gohir.D09G082900, Gohir.D09G100000, Gohir.D09G105500, Gohir.D09G146300, Gohir.D09G152500, Gohir.D09G162100, Gohir.D09G166100, Gohir.D09G195700, Gohir.D09G195800, Gohir.D09G212600, Gohir.D09G217700, Gohir.D09G217750, Gohir.D09G224300, Gohir.D09G249200, Gohir.D10G013200, Gohir.D10G015300, Gohir.D10G054300, Gohir.D10G071500, Gohir.D10G103500, Gohir.D10G121900,
Gohir.D10G199200, Gohir.D10G200000, Gohir.D10G200300, Gohir.D10G225500, Gohir.D10G240200, Gohir.D11G008800, Gohir.D11G042300, Gohir.D11G063700, Gohir.D11G081300, Gohir.D11G115600, Gohir.D11G115700, Gohir.D11G141400, Gohir.D11G141800, Gohir.D11G214600, Gohir.D11G231500, Gohir.D11G237900, Gohir.D11G266400, Gohir.D11G283000, Gohir.D11G288200, Gohir.D11G345200, Gohir.D12G015750, Gohir.D12G018000, Gohir.D12G018100, Gohir.D12G027400, Gohir.D12G027466,
Gohir.D12G027532, Gohir.D12G029700, Gohir.D12G045600, Gohir.D12G086100, Gohir.D12G109950, Gohir.D12G135000, Gohir.D12G139500, Gohir.D12G185400, Gohir.D12G197000, Gohir.D12G201000, Gohir.D12G246700, Gohir.D12G247450, Gohir.D12G255426, Gohir.D12G256400, Gohir.D12G261400, Gohir.D13G003800, Gohir.D13G009800, Gohir.D13G030833, Gohir.D13G086200, Gohir.D13G086300, Gohir.D13G099600, Gohir.D13G101400, Gohir.D13G115000, Gohir.D13G124500, Gohir.D13G126100,
Gohir.D13G133900, Gohir.D13G146500, Gohir.D13G165400, Gohir.D13G181300, Gohir.D13G181400, Gohir.D13G237600, Gohir.D13G239700

Ubiquitin-proteasome system (1861):
Gohir.D08G188500, Gohir.A11G022700, Gohir.A11G027200, Gohir.D01G029400, Gohir.A04G062200, Gohir.A02G163566, Gohir.D13G185401, Gohir.A02G177200, Gohir.A12G207700, Gohir.A11G282760, Gohir.D11G337000, Gohir.A07G099700, Gohir.D07G118100, Gohir.A03G053200, Gohir.A11G130100, Gohir.A12G139150, Gohir.A01G161200, Gohir.A12G084000, Gohir.A01G225000, Gohir.A09G150900, Gohir.A09G075000, Gohir.D02G071400, Gohir.D11G023300, Gohir.D11G100100, Gohir.A11G324100,
Gohir.A13G131000, Gohir.D10G042300, Gohir.A10G030100, Gohir.A07G145500, Gohir.D08G134400, Gohir.D02G145150, Gohir.D07G231900, Gohir.D06G111300, Gohir.D05G252500, Gohir.D11G223100, Gohir.D05G331400, Gohir.D11G189900, Gohir.D02G016200, Gohir.D08G228400, Gohir.A09G106100, Gohir.A04G021360, Gohir.D08G137700, Gohir.A08G015200, Gohir.A10G150400, Gohir.A06G034600, Gohir.D02G007100, Gohir.D09G165500, Gohir.A06G034550, Gohir.A08G231900, Gohir.D12G066600,
Gohir.A03G112300, Gohir.A10G050000, Gohir.A09G018200, Gohir.A12G103600, Gohir.A09G072200, Gohir.A02G162800, Gohir.D06G151700, Gohir.A01G116500, Gohir.A12G259800, Gohir.D09G144100, Gohir.A13G046100, Gohir.A05G340700, Gohir.D04G014000, Gohir.D06G042900, Gohir.A01G020000, Gohir.D09G219900, Gohir.D06G037600, Gohir.A13G174400, Gohir.A08G026760, Gohir.D09G010500, Gohir.A08G096400, Gohir.D01G066801, Gohir.D01G162100, Gohir.D09G029900, Gohir.A03G175800,
Gohir.D08G101500, Gohir.A11G090800, Gohir.A08G033500, Gohir.A03G153400, Gohir.A09G184500, Gohir.D11G002500, Gohir.D12G008600, Gohir.D10G043300, Gohir.D08G212200, Gohir.A06G137800, Gohir.A12G104100, Gohir.D02G156701, Gohir.D04G004100, Gohir.D11G118700, Gohir.D05G314400, Gohir.D06G004500, Gohir.D13G045200, Gohir.A11G215650, Gohir.D09G076800, Gohir.A04G074700, Gohir.A06G030900, Gohir.D04G028200, Gohir.D07G008000, Gohir.A11G071700, Gohir.A04G120400,
Gohir.A09G170700, Gohir.D13G142800, Gohir.D02G163200, Gohir.A08G192200, Gohir.A12G033500, Gohir.D05G168700, Gohir.D02G180500, Gohir.A06G101900, Gohir.D06G046600, Gohir.D02G218400, Gohir.A11G237850, Gohir.A04G123700, Gohir.A01G199000, Gohir.A12G231800, Gohir.A02G002500, Gohir.D05G087400, Gohir.A13G137100, Gohir.D10G211500, Gohir.A12G192700, Gohir.A05G274700, Gohir.A05G258600, Gohir.A11G131400, Gohir.D09G129900, Gohir.D02G079400, Gohir.D01G117200,
Gohir.A11G002900, Gohir.D02G201100, Gohir.A05G064800, Gohir.A08G132000, Gohir.A06G166100, Gohir.D07G101600, Gohir.D09G198500, Gohir.D07G102200, Gohir.D13G207100, Gohir.D01G023496, Gohir.D01G034700, Gohir.A11G131300, Gohir.D13G224800, Gohir.A02G007350, Gohir.A03G180900, Gohir.A03G043900, Gohir.D13G180200, Gohir.A04G132000, Gohir.D12G129000, Gohir.D05G200700, Gohir.D05G088800, Gohir.D11G022300, Gohir.A06G145800, Gohir.A03G080900, Gohir.A11G040900,
Gohir.A03G183500, Gohir.A11G294500, Gohir.A01G128175, Gohir.D08G136600, Gohir.D01G220201, Gohir.D05G046700, Gohir.A09G125400, Gohir.D12G023700, Gohir.D02G225800, Gohir.D01G100200, Gohir.A09G011500, Gohir.A02G172700, Gohir.A04G083900, Gohir.D05G177800, Gohir.A08G115600, Gohir.A07G187200, Gohir.D02G226000, Gohir.D12G067200, Gohir.A01G093500, Gohir.A12G192000, Gohir.A08G029900, Gohir.D04G165800, Gohir.A08G166700, Gohir.A11G305200, Gohir.A05G269300,
Gohir.A10G143400, Gohir.A12G190300, Gohir.D08G057600, Gohir.D01G114480, Gohir.A08G033600, Gohir.A10G020900, Gohir.A09G133800, Gohir.D03G103700, Gohir.D10G097100, Gohir.D08G083600, Gohir.D04G114300, Gohir.A10G108116, Gohir.A10G149500, Gohir.A06G196600, Gohir.D02G235100, Gohir.A13G129300, Gohir.D04G052100, Gohir.A03G000025, Gohir.A04G128800, Gohir.A12G207300, Gohir.A09G241550, Gohir.D07G219700, Gohir.A08G033200, Gohir.A06G020000, Gohir.D13G093100,
Gohir.A09G245000, Gohir.A09G104900, Gohir.D05G386600, Gohir.D11G206400, Gohir.D13G103612, Gohir.A11G058900, Gohir.A05G348700, Gohir.D05G144200, Gohir.D08G025877, Gohir.D08G025866, Gohir.A07G217800, Gohir.D07G038200, Gohir.D03G008500, Gohir.A11G093600, Gohir.D07G209800, Gohir.D08G203400, Gohir.A06G209600, Gohir.D03G026400, Gohir.D01G191000, Gohir.D10G015000, Gohir.A09G116400, Gohir.A13G109500, Gohir.D05G260300, Gohir.D02G012400, Gohir.D13G203800,
Gohir.A05G236950, Gohir.D11G135800, Gohir.D03G040800, Gohir.D02G002700, Gohir.D08G025733, Gohir.A04G003400, Gohir.A06G039300, Gohir.A13G233900, Gohir.D08G054600, Gohir.A03G027000, Gohir.A11G183400, Gohir.D04G148600, Gohir.D09G059800, Gohir.A06G103100, Gohir.D11G307500, Gohir.D13G067500, Gohir.A12G108101, Gohir.D02G175400, Gohir.A06G144600, Gohir.D09G129200, Gohir.A11G117200, Gohir.A01G019500, Gohir.A13G208700, Gohir.D06G103900, Gohir.A13G173400,
Gohir.D03G103500, Gohir.D08G061666, Gohir.D06G148500, Gohir.D11G332600, Gohir.D13G099700, Gohir.D05G148100, Gohir.D01G158700, Gohir.D11G052000, Gohir.A12G198700, Gohir.D11G121500, Gohir.D07G055900, Gohir.A08G090600, Gohir.A12G188100, Gohir.A02G004300, Gohir.A08G115800, Gohir.A13G093100, Gohir.D01G088900, Gohir.D04G044800, Gohir.D13G239400, Gohir.D01G102400, Gohir.D08G027500, Gohir.D12G194200, Gohir.A11G231100, Gohir.A10G024400, Gohir.D07G122600,
Gohir.D11G222150, Gohir.A01G033066, Gohir.A05G294700, Gohir.D11G089800, Gohir.A08G015132, Gohir.A09G096900, Gohir.D03G127700, Gohir.A05G102400, Gohir.A13G042500, Gohir.A07G041300, Gohir.D07G238900, Gohir.A11G202200, Gohir.D02G103700, Gohir.A11G085600, Gohir.D05G324800, Gohir.D11G097600, Gohir.D09G233300, Gohir.A05G142700, Gohir.A06G034700, Gohir.D08G044200, Gohir.D06G018500, Gohir.D08G054400, Gohir.A09G076080, Gohir.D06G108400, Gohir.A02G011600,
Gohir.D04G170400, Gohir.A01G092100, Gohir.D03G073200, Gohir.A06G142060, Gohir.A11G141000, Gohir.D11G180300, Gohir.D10G074100, Gohir.A02G097400, Gohir.D11G137100, Gohir.A11G204601, Gohir.D11G014100, Gohir.D02G081400, Gohir.A12G006800, Gohir.D11G343200, Gohir.A09G210100, Gohir.D08G161600, Gohir.D04G192200, Gohir.D02G203142, Gohir.A13G220900, Gohir.A04G072300, Gohir.D06G056900, Gohir.D02G094300, Gohir.D03G007000, Gohir.A05G251300, Gohir.A13G211100,
Gohir.D04G156900, Gohir.D07G151700, Gohir.A12G066200, Gohir.A05G374400, Gohir.A13G220800, Gohir.A02G142900, Gohir.A01G115000, Gohir.A13G204000, Gohir.A05G260000, Gohir.D09G096700, Gohir.A05G392400, Gohir.D13G060700, Gohir.A08G198700, Gohir.A04G088900, Gohir.D11G023400, Gohir.A09G199500, Gohir.A12G031900, Gohir.D13G098600, Gohir.D09G178200, Gohir.D09G100500, Gohir.D09G075900, Gohir.A03G197000, Gohir.D11G115000, Gohir.D09G166400, Gohir.A12G158700,
Gohir.A06G138800, Gohir.D01G046200, Gohir.A07G110300, Gohir.D10G214200, Gohir.D04G028500, Gohir.A03G204700, Gohir.D08G017800, Gohir.A11G216900, Gohir.D08G037500, Gohir.A08G087300, Gohir.A13G127700, Gohir.D11G098600, Gohir.A08G015500, Gohir.A06G147700, Gohir.D12G192000, Gohir.D09G146500, Gohir.D05G207533, Gohir.D13G112400, Gohir.D11G121900, Gohir.D09G099400, Gohir.D05G067400, Gohir.D13G141600, Gohir.A13G085000, Gohir.A12G209300, Gohir.D09G182850,
Gohir.A07G096500, Gohir.A05G098800, Gohir.D01G078000, Gohir.A09G204300, Gohir.D05G075000, Gohir.D08G065600, Gohir.D11G029800, Gohir.A03G177400, Gohir.D09G198000, Gohir.A11G138400, Gohir.A10G160500, Gohir.D05G283801, Gohir.A13G005000, Gohir.A11G174100, Gohir.A07G183900, Gohir.A05G010300, Gohir.A05G066200, Gohir.A05G343200, Gohir.D13G046300, Gohir.D08G201766, Gohir.D13G169300, Gohir.A07G111000, Gohir.D12G228200, Gohir.A05G183550, Gohir.D04G091616,
Gohir.D02G075200, Gohir.A11G160450, Gohir.A13G227900, Gohir.D06G211400, Gohir.A05G064400, Gohir.D05G035600, Gohir.A05G197200, Gohir.D04G051000, Gohir.A10G087100, Gohir.D12G231700, Gohir.D05G061800, Gohir.A10G044600, Gohir.D01G016400, Gohir.A09G050000, Gohir.D08G089100, Gohir.D06G028400, Gohir.A13G109800, Gohir.D13G213100, Gohir.A13G178200, Gohir.A09G108000, Gohir.A13G041600, Gohir.A09G213670, Gohir.A05G144500, Gohir.D05G158266, Gohir.D10G117300,
Gohir.A03G132400, Gohir.D08G043900, Gohir.A01G222300, Gohir.A06G206100, Gohir.D02G125900, Gohir.A13G075300, Gohir.A02G123901, Gohir.A01G064140, Gohir.A01G131900, Gohir.D05G373901, Gohir.A11G226900, Gohir.A07G082300, Gohir.A08G223500, Gohir.A11G137500, Gohir.D08G031200, Gohir.A01G215600, Gohir.D05G365200, Gohir.A02G032700, Gohir.A12G037600, Gohir.D05G316500, Gohir.A07G231700, Gohir.A12G075033, Gohir.A05G363700, Gohir.A09G011100, Gohir.A03G213600,
Gohir.D04G045200, Gohir.A03G053880, Gohir.D11G076400, Gohir.D10G021700, Gohir.A07G149200, Gohir.D13G086400, Gohir.A02G025000, Gohir.A02G172900, Gohir.A01G185660, Gohir.A03G027200, Gohir.D09G179400, Gohir.A10G048000, Gohir.D03G024000, Gohir.D11G280000, Gohir.D05G309500, Gohir.A05G183400, Gohir.D11G207600, Gohir.A08G020600, Gohir.A05G221400, Gohir.A05G370800, Gohir.A09G147700, Gohir.1Z049347, Gohir.A01G035600, Gohir.A10G078800, Gohir.D09G010700,
Gohir.D11G180200, Gohir.A12G086000, Gohir.D09G245900, Gohir.A06G032616, Gohir.D05G304600, Gohir.D09G071900, Gohir.A05G341700, Gohir.D13G207800, Gohir.A13G221500, Gohir.A10G049100, Gohir.D12G008800, Gohir.D09G118100, Gohir.D10G237200, Gohir.D11G034900, Gohir.A02G003700, Gohir.D07G006600, Gohir.A01G153100, Gohir.D13G131400, Gohir.A10G163000, Gohir.A01G137000, Gohir.D04G028000, Gohir.A09G133300, Gohir.A03G027100, Gohir.D05G122300, Gohir.A09G110920,
Gohir.D10G085100, Gohir.A10G182500, Gohir.D11G143700, Gohir.A13G011600, Gohir.A07G113400, Gohir.D10G202000, Gohir.A08G235300, Gohir.A08G015350, Gohir.A06G105800, Gohir.A01G211500, Gohir.A13G231800, Gohir.A05G084600, Gohir.A05G190000, Gohir.D05G232400, Gohir.D06G175000, Gohir.D11G063100, Gohir.D11G230700, Gohir.A13G196433, Gohir.D02G086600, Gohir.D04G081100, Gohir.D11G343700, Gohir.A12G073200, Gohir.D08G042300, Gohir.D07G140900, Gohir.A06G016800,
Gohir.A05G072200, Gohir.D13G152400, Gohir.A05G381200, Gohir.D01G030100, Gohir.A02G078600, Gohir.A11G094300, Gohir.D12G218200, Gohir.D13G089600, Gohir.D01G204400, Gohir.D05G335700, Gohir.A11G253600, Gohir.D06G032100, Gohir.D09G111100, Gohir.A12G007800, Gohir.A08G095400, Gohir.D12G084400, Gohir.A05G174800, Gohir.A09G183500, Gohir.D12G212000, Gohir.D10G192100, Gohir.D06G032700, Gohir.A05G204700, Gohir.A09G099900, Gohir.A11G116400, Gohir.A07G097101,
Gohir.D10G046600, Gohir.D08G034601, Gohir.A01G137578, Gohir.D07G166100, Gohir.D13G215000, Gohir.A03G054600, Gohir.D09G203500, Gohir.D03G039400, Gohir.A11G216100, Gohir.D12G009300, Gohir.A07G201300, Gohir.D01G138700, Gohir.D07G204100, Gohir.A11G095100, Gohir.D01G160200, Gohir.D02G238300, Gohir.A12G271000, Gohir.A11G051400, Gohir.D01G169300, Gohir.D09G107500, Gohir.D03G141500, Gohir.A12G049300, Gohir.A01G146800, Gohir.D04G111332, Gohir.D05G341900,
Gohir.D13G233500, Gohir.D01G066500, Gohir.A04G117600, Gohir.D12G274000, Gohir.D05G266800, Gohir.A05G197700, Gohir.A11G273900, Gohir.A11G195700, Gohir.A10G184900, Gohir.A08G211700, Gohir.D10G189900, Gohir.A05G322400, Gohir.A03G216700, Gohir.A03G040300, Gohir.D02G030800, Gohir.A12G075300, Gohir.A02G002400, Gohir.D03G140200, Gohir.A03G080100, Gohir.D06G148600, Gohir.D13G011100, Gohir.D04G040800, Gohir.A02G168100, Gohir.A06G046200, Gohir.D13G051200,
Gohir.A13G207700, Gohir.A04G110100, Gohir.A04G142500, Gohir.A08G233800, Gohir.D13G078000, Gohir.A06G009000, Gohir.D05G225600, Gohir.D10G030700, Gohir.A05G264075, Gohir.A12G036700, Gohir.D12G086200, Gohir.D06G014900, Gohir.A09G187000, Gohir.D07G113900, Gohir.A03G127700, Gohir.A06G008600, Gohir.A13G189800, Gohir.A08G015400, Gohir.D05G265600, Gohir.D11G021200, Gohir.D03G122600, Gohir.A04G012526, Gohir.A04G125500, Gohir.A05G165700, Gohir.D13G115251,
Gohir.A08G219900, Gohir.D06G035300, Gohir.A08G246000, Gohir.D13G134300, Gohir.D07G193700, Gohir.D11G080200, Gohir.A06G001200, Gohir.D04G041200, Gohir.A02G070300, Gohir.D05G078000, Gohir.D01G215800, Gohir.D01G148900, Gohir.D10G201101, Gohir.D12G040800, Gohir.D07G182600, Gohir.A02G156700, Gohir.D12G036800, Gohir.D11G088500, Gohir.D06G202500, Gohir.A12G058800, Gohir.A08G117700, Gohir.A08G056200, Gohir.A09G154200, Gohir.D11G331600, Gohir.A04G135200,
Gohir.D12G253200, Gohir.D13G185700, Gohir.D07G080000, Gohir.D11G337100, Gohir.D09G124600, Gohir.A10G152900, Gohir.A05G224500, Gohir.D09G238400, Gohir.A11G093400, Gohir.A12G009400, Gohir.A02G072200, Gohir.A08G026400, Gohir.A08G185200, Gohir.D12G102100, Gohir.A13G054800, Gohir.D05G207900, Gohir.D05G283011, Gohir.D01G104900, Gohir.A08G044700, Gohir.D03G060601, Gohir.A07G034724, Gohir.A02G153900, Gohir.A01G079500, Gohir.D09G009200, Gohir.A01G230200,
Gohir.A08G116900, Gohir.A09G071500, Gohir.A09G213680, Gohir.D05G096300, Gohir.A01G121800, Gohir.A11G028500, Gohir.A03G094600, Gohir.A08G179200, Gohir.D06G035100, Gohir.D09G111900, Gohir.A06G001900, Gohir.D10G178500, Gohir.A11G141100, Gohir.D04G173900, Gohir.A05G219700, Gohir.D04G013950, Gohir.D04G028600, Gohir.A12G072600, Gohir.D08G159100, Gohir.D13G229700, Gohir.D11G122300, Gohir.A11G324460, Gohir.A07G197800, Gohir.D05G165900, Gohir.A05G052400,
Gohir.D02G032200, Gohir.D06G021800, Gohir.A13G102700, Gohir.A12G088000, Gohir.D11G175200, Gohir.A06G142300, Gohir.A05G312300, Gohir.A02G038300, Gohir.D03G028000, Gohir.A10G198900, Gohir.D04G129800, Gohir.A01G039400, Gohir.D04G181800, Gohir.A12G099100, Gohir.A06G065500, Gohir.D01G084650, Gohir.A03G165800, Gohir.A03G021800, Gohir.A11G048400, Gohir.D11G075700, Gohir.A09G137000, Gohir.A12G023000, Gohir.D05G079800, Gohir.D11G022500, Gohir.D07G215000,
Gohir.A11G169000, Gohir.A12G077900, Gohir.A04G057200, Gohir.A01G114000, Gohir.A01G117400, Gohir.D12G047500, Gohir.A03G123500, Gohir.D09G007000, Gohir.D09G146100, Gohir.A12G239000, Gohir.A11G137300, Gohir.A10G002800, Gohir.D12G209700, Gohir.A01G202800, Gohir.A07G054500, Gohir.D12G216800, Gohir.D09G104200, Gohir.A12G110300, Gohir.D06G009700, Gohir.D10G025100, Gohir.D03G033800, Gohir.D02G080000, Gohir.D07G145500, Gohir.D11G099300, Gohir.D10G092500,
Gohir.D08G096950, Gohir.D04G178300, Gohir.D11G181200, Gohir.A05G201200, Gohir.A11G022900, Gohir.D06G164900, Gohir.A08G052000, Gohir.D04G063800, Gohir.A04G056242, Gohir.A10G010500, Gohir.A05G144400, Gohir.D07G117000, Gohir.D08G112100, Gohir.A06G034800, Gohir.D05G221100, Gohir.D03G011900, Gohir.A09G084200, Gohir.A11G071500, Gohir.A10G175700, Gohir.D12G006200, Gohir.A08G008000, Gohir.D02G141200, Gohir.A01G100100, Gohir.D06G108000, Gohir.D03G113900

MapMan bin: Protein homeostasis
Identifier: 19
Child terms with annotated genes: Protein homeostasis > protein quality control (332); Protein homeostasis > ubiquitin-proteasome system (1861); Protein homeostasis > autophagy (137); Protein homeostasis > proteolysis (931); Protein homeostasis > protein repair (6)
